# Phosphotransferase system (PTS) - Syntrophotalea acetylenica
KEGG pathway pace02060
Organism: Syntrophotalea acetylenica (Prokaryotes > Bacteria > Thermodesulfobacteriota > Syntrophotalea)
Derived from the reference map by orthology, which does not show that the pathway is active here.
Class: Environmental Information Processing > Membrane transport

[Interactions and regulation (reference wiring, genes placed by orthology)]
- A6070_08390 [ptsI] activates A6070_08395 [ptsH] by phosphorylation.
- A6070_08395 [ptsH] activates the complex of A6070_08400 [manZ] + A6070_08415 [manXa] and A6070_08410 [sorB] by phosphorylation.
- The complex of A6070_08400 [manZ] + A6070_08415 [manXa] is linked to D-Mannose 6-phosphate (relation type not given).
- A6070_08410 [sorB] is linked to Sorbose 1-phosphate (relation type not given).
- D-Mannose is linked to the complex of A6070_08400 [manZ] + A6070_08415 [manXa] (relation type not given).
- Sorbose is linked to A6070_08410 [sorB] (relation type not given).
- Nitrogen is linked to A6070_08425 [ptsN] (relation type not given).

[Genes]
- A6070_08390: phosphoenolpyruvate--protein phosphotransferase [K08483; EC 2.7.3.9]
- A6070_08395: phosphocarrier protein HPr [K02784]
- A6070_08415: hypothetical protein [K02793; EC 2.7.1.191]
- A6070_08400: hypothetical protein [K02796]
- A6070_08410: hypothetical protein [K02813; EC 2.7.1.206]
- A6070_08425: PTS fructose transporter subunit IIA [K02806; EC 2.7.1.-]
